Peptidoglycan biosynthesis in Streptomyces dioscori

Class: Cell wall biogenesis. Proteins placed by automatic annotation (unreviewed entries).

Member: D-alanine--D-alanine ligase (EC 6.3.2.4). Genes: ddl (C6Y14_40405, A0A2P8PUS4)
  2 D-alanine + ATP = D-alanyl-D-alanine + ADP + phosphate + H(+) [RHEA:11224]
Member: UDP-N-acetylmuramate dehydrogenase (EC 1.3.1.98). Genes: murB (C6Y14_35470, A0A2P8PXY8)
  UDP-N-acetyl-alpha-D-muramate + NADP(+) = UDP-N-acetyl-3-O-(1-carboxyvinyl)-alpha-D-glucosamine + NADPH + H(+) [RHEA:12248]
Member: UDP-N-acetylmuramoyl-L-alanine--D-glutamate ligase (EC 6.3.2.9). Genes: murD (C6Y14_16650, A0A2P8Q744)
  UDP-N-acetyl-alpha-D-muramoyl-L-alanine + D-glutamate + ATP = UDP-N-acetyl-alpha-D-muramoyl-L-alanyl-D-glutamate + ADP + phosphate + H(+) [RHEA:16429]
Member: UDP-N-acetylglucosamine 1-carboxyvinyltransferase (EC 2.5.1.7). Genes: murA (C6Y14_08530, A0A2P8QBN2)
  phosphoenolpyruvate + UDP-N-acetyl-alpha-D-glucosamine = UDP-N-acetyl-3-O-(1-carboxyvinyl)-alpha-D-glucosamine + phosphate [RHEA:18681]
Member: UDP-N-acetylmuramate--L-alanine ligase (EC 6.3.2.8). Genes: murC (C6Y14_40705, A0A2P8PUF4)
  UDP-N-acetyl-alpha-D-muramate + L-alanine + ATP = UDP-N-acetyl-alpha-D-muramoyl-L-alanine + ADP + phosphate + H(+) [RHEA:23372]
Member: UDP-N-acetylmuramoyl-L-alanyl-D-glutamate--2,6-diaminopimelate ligase (EC 6.3.2.13). Genes: murE (C6Y14_16635, A0A2P8Q732)
  UDP-N-acetyl-alpha-D-muramoyl-L-alanyl-D-glutamate + meso-2,6-diaminopimelate + ATP = UDP-N-acetyl-alpha-D-muramoyl-L-alanyl-gamma-D-glutamyl-meso-2,6-diaminopimelate + ADP + phosphate + H(+) [RHEA:23676]
Member: UDP-N-acetylmuramoyl-tripeptide--D-alanyl-D-alanine ligase (EC 6.3.2.10). Genes: murF (C6Y14_16640, A0A2P8Q727)
  D-alanyl-D-alanine + UDP-N-acetyl-alpha-D-muramoyl-L-alanyl-gamma-D-glutamyl-meso-2,6-diaminopimelate + ATP = UDP-N-acetyl-alpha-D-muramoyl-L-alanyl-gamma-D-glutamyl-meso-2,6-diaminopimeloyl-D-alanyl-D-alanine + ADP + phosphate + H(+) [RHEA:28374]
Member: phospho-N-acetylmuramoyl-pentapeptide-transferase (EC 2.7.8.13). Genes: mraY (C6Y14_16645, A0A2P8Q730), mraY (C6Y14_15735, A0A2P8Q8S9)
  UDP-N-acetyl-alpha-D-muramoyl-L-alanyl-gamma-D-glutamyl-meso-2,6-diaminopimeloyl-D-alanyl-D-alanine + di-trans,octa-cis-undecaprenyl phosphate = di-trans,octa-cis-undecaprenyl diphospho-N-acetyl-alpha-D-muramoyl-L-alanyl-D-glutamyl-meso-2,6-diaminopimeloyl-D-alanyl-D-alanine + UMP [RHEA:28386]
Member: undecaprenyldiphospho-muramoylpentapeptide beta-N-acetylglucosaminyltransferase (EC 2.4.1.227). Genes: murG (C6Y14_16660, A0A2P8Q743)
  di-trans,octa-cis-undecaprenyl diphospho-N-acetyl-alpha-D-muramoyl-L-alanyl-D-glutamyl-meso-2,6-diaminopimeloyl-D-alanyl-D-alanine + UDP-N-acetyl-alpha-D-glucosamine = di-trans,octa-cis-undecaprenyl diphospho-[N-acetyl-alpha-D-glucosaminyl-(1->4)]-N-acetyl-alpha-D-muramoyl-L-alanyl-D-glutamyl-meso-2,6-diaminopimeloyl-D-alanyl-D-alanine + UDP + H(+) [RHEA:31227]
Member: lipid II isoglutaminyl synthase (glutamine-hydrolyzing) (EC 6.3.5.13); glutaminase (EC 3.5.1.2). Genes: gatD (C6Y14_23690, A0A2P8Q419)
  beta-D-GlcNAc-(1->4)-Mur2Ac(oyl-L-Ala-gamma-D-Glu-L-Lys-D-Ala-D-Ala)-di-trans,octa-cis-undecaprenyl diphosphate + L-glutamine + ATP + H2O = beta-D-GlcNAc-(1->4)-Mur2Ac(oyl-L-Ala-D-isoglutaminyl-L-Lys-D-Ala-D-Ala)-di-trans,octa-cis-undecaprenyl diphosphate + L-glutamate + ADP + phosphate + H(+) [RHEA:57928]
  L-glutamine + H2O = L-glutamate + NH4(+) [RHEA:15889]
Member: lipid II isoglutaminyl synthase (glutamine-hydrolyzing) (EC 6.3.5.13). Genes: murT (C6Y14_23695, A0A2P8Q4J0)
  beta-D-GlcNAc-(1->4)-Mur2Ac(oyl-L-Ala-gamma-D-Glu-L-Lys-D-Ala-D-Ala)-di-trans,octa-cis-undecaprenyl diphosphate + L-glutamine + ATP + H2O = beta-D-GlcNAc-(1->4)-Mur2Ac(oyl-L-Ala-D-isoglutaminyl-L-Lys-D-Ala-D-Ala)-di-trans,octa-cis-undecaprenyl diphosphate + L-glutamate + ADP + phosphate + H(+) [RHEA:57928]
  beta-D-GlcNAc-(1->4)-Mur2Ac(oyl-L-Ala-gamma-D-O-P-Glu-L-Lys-D-Ala-D-Ala)-di-trans,octa-cis-undecaprenyl diphosphate + NH4(+) = beta-D-GlcNAc-(1->4)-Mur2Ac(oyl-L-Ala-D-isoglutaminyl-L-Lys-D-Ala-D-Ala)-di-trans,octa-cis-undecaprenyl diphosphate + phosphate + H(+) [RHEA:57932]
  beta-D-GlcNAc-(1->4)-Mur2Ac(oyl-L-Ala-gamma-D-Glu-L-Lys-D-Ala-D-Ala)-di-trans,octa-cis-undecaprenyl diphosphate + ATP = beta-D-GlcNAc-(1->4)-Mur2Ac(oyl-L-Ala-gamma-D-O-P-Glu-L-Lys-D-Ala-D-Ala)-di-trans,octa-cis-undecaprenyl diphosphate + ADP [RHEA:59488]
Other members. Genes: C6Y14_42130 (A0A2P8PTZ9), C6Y14_39950 (A0A2P8PUX7), C6Y14_39955 (A0A2P8PV37), C6Y14_31815 (A0A2P8PZP4), C6Y14_24620 (A0A2P8Q372), C6Y14_19160 (A0A2P8Q6H0), C6Y14_16310 (A0A2P8Q6Y5), C6Y14_06480 (A0A2P8QCM8), C6Y14_08020 (A0A2P8QDE2)
